Isoprenoid biosynthesis in Rhodoblastus SSC7

Genome GCA_013693735.1 (Alphaproteobacteria); 7 of 18 orthologous groups present.

- GlpA, Glycerol-3-phosphate dehydrogenase (COG0578; EC 1.1.5.3): HZY79_03600 (QLP96666.1, 516 aa)
  a quinone + sn-glycerol 3-phosphate = dihydroxyacetone phosphate + a quinol
- GpsA, Glycerol-3-phosphate dehydrogenase (COG0240; EC 1.1.1.94): HZY79_06010 (QLP97032.1, 317 aa)
  (1) sn-glycerol 3-phosphate + NAD(+) = dihydroxyacetone phosphate + NADH + H(+). (2) sn-glycerol 3-phosphate + NADP(+) = dihydroxyacetone phosphate + NADPH + H(+)
- Dxr, 1-deoxy-D-xylulose 5-phosphate reductoisomerase (COG0743; EC 1.1.1.267): HZY79_13290 (QLP98148.1, 388 aa)
  2-C-methyl-D-erythritol 4-phosphate + NADP(+) = 1-deoxy-D-xylulose 5-phosphate + NADPH + H(+)
- IspA, Geranylgeranyl pyrophosphate synthase (COG0142; EC 2.5.1.10): HZY79_03760 (QLP98684.1, 311 aa), HZY79_04470 (QLP98701.1, 481 aa)
  isopentenyl diphosphate + (2E)-geranyl diphosphate = (2E,6E)-farnesyl diphosphate + diphosphate
- IspE, 4-diphosphocytidyl-2-C-methyl-D-erythritol 2-phosphate synthase (COG1947; EC 2.7.1.148): HZY79_03165 (QLP96591.1, 289 aa)
  4-CDP-2-C-methyl-D-erythritol + ATP = 4-CDP-2-C-methyl-D-erythritol 2-phosphate + ADP + H(+)
- IspG, 4-hydroxy-3-methylbut-2-enyl diphosphate synthase IspG/GcpE (COG0821; EC 1.17.7.1;EC 1.17.7.3): HZY79_04365 (QLP96778.1, 422 aa)
  (2E)-4-hydroxy-3-methylbut-2-enyl diphosphate + 2 oxidized [2Fe-2S]-[ferredoxin] + H2O = 2-C-methyl-D-erythritol 2,4-cyclic diphosphate + 2 reduced [2Fe-2S]-[ferredoxin] + H(+); (2E)-4-hydroxy-3-methylbut-2-enyl diphosphate + oxidized [flavodoxin] + H2O + 2 H(+) = 2-C-methyl-D-erythritol 2,4-cyclic diphosphate + reduced [flavodoxin]
- IspH, 4-Hydroxy-3-methylbut-2-enyl diphosphate reductase IspH (COG0761; EC 1.17.7.4): HZY79_01900 (QLP96399.1, 324 aa)
  (1) isopentenyl diphosphate + 2 oxidized [2Fe-2S]-[ferredoxin] + H2O = (2E)-4-hydroxy-3-methylbut-2-enyl diphosphate + 2 reduced [2Fe-2S]-[ferredoxin] + 2 H(+). (2) dimethylallyl diphosphate + 2 oxidized [2Fe-2S]-[ferredoxin] + H2O = (2E)-4-hydroxy-3-methylbut-2-enyl diphosphate + 2 reduced [2Fe-2S]-[ferredoxin] + 2 H(+)
Not found in this genome: DAK1 (COG2376), GldA (COG0371), PksG (COG3425), HMG1 (COG1257), ERG12 (COG1577), ERG8 (COG3890), MVD1 (COG3407), Idi (COG1443), LldD (COG1304), IspD (COG1211), IspF (COG0245)
